# IL15RA
Organism: Homo sapiens
Evidence: text mining, prediction, high-throughput screens or automatic expansion of pathway diagrams; not curated as such by hand
Identifier: Q13261
Protein name: Interleukin-15 receptor subunit alpha

Text-mined or predicted regulation:
- Transcription factors without a cited paper, each regulates transcription of IL15RA: CTCF, EGR1, FOS, GATA2, STAT1, TFAP2C, ZNF263 [PAZAR, DoRothEA confidence D]; IRF2 [HOCOMOCO, JASPAR, ReMap, DoRothEA confidence C]; MBD3, STAT2, ZNF639 [ReMap, DoRothEA confidence D]; NFKB2, RELA [ARACNe-GTEx, KEGG, DoRothEA confidence D]; TP53 [RegNetwork, TRED, DoRothEA confidence D]